MapMan bin: cell > motility > eukaryotes > radial spoke > stalk;cell > organisation > cytoskeleton > mikrotubuli;cell
Species: Chlamydomonas reinhardtii
Database: MapMan bin assignment (MapMan 3, JGI v5.5)
Parent bin: cell > motility > eukaryotes > radial spoke > stalk;cell > organisation > cytoskeleton
Child terms with annotated genes: cell > motility > eukaryotes > radial spoke > stalk;cell > organisation > cytoskeleton > mikrotubuli;cell > organisation (1)

cell > motility > eukaryotes > radial spoke > stalk;cell > organisation > cytoskeleton > mikrotubuli;cell > organisation (1):
CHLRE_12g549550v5
